Organism: Homo sapiens

Predicted complexes listed under this subunit:
- [this subunit], CMKLR1 [hu.MAP3]

Subunit: ST3GAL3